# Cobalamin transport and metabolism - Erythrobacter aureus
KEGG pathway err04980
Organism: Erythrobacter aureus (Prokaryotes > Bacteria > Alphaproteobacteria > Erythrobacter)
Genes are placed on KEGG's reference pathway by orthology. The organism may not use every step.
Only part of this genome's gene assignments is listed here.
Class: Organismal Systems > Digestive system

Interactions and regulation (reference wiring, genes placed by orthology)
* DVR09_03640 [MMAB] activates Cob(II)alamin by binding.
* Cobamide coenzyme activates DVR09_08250 [MUT].

Genes
* DVR09_04710: 5-methyltetrahydrofolate--homocysteine methyltransferase [K00548; EC 2.1.1.13]
* metH (DVR09_04720): methionine synthase [K00548; EC 2.1.1.13]
* DVR09_03640: cob(I)yrinic acid a,c-diamide adenosyltransferase [K00798; EC 2.5.1.17]
* DVR09_08250: methylmalonyl-CoA mutase [K01847; EC 5.4.99.2]
